Tryptophan metabolism - Stieleria bergensis SV_7m_r
KEGG pathway sber00380
Organism: Stieleria bergensis SV_7m_r (Prokaryotes > Bacteria > Planctomycetota > Pirellulales)
Genes are placed on KEGG's reference pathway by orthology. The organism may not use every step.
Only part of this genome's gene assignments is listed here.
Class: Metabolism > Amino acid metabolism

[Reactions]
  2-Oxoadipate => Glutaryl-CoA. 2-Oxoadipate + CoA + NAD+ <=> Glutaryl-CoA + CO2 + NADH + H+ (R01933, EC 1.2.1.-). Catalysed by dihydrolipoyl dehydrogenase: lpdA (SV7mr_40810), lpd (SV7mr_45080).
